Csa08g023490 targets
Camelina sativa, PlantRegMap

Method: promoter motif matches that lie in conserved elements or pass the FunTFBS conservation filter

Targets with a functional binding site (FunTFBS) (135):
Csa01g044470, Csa07g029770, Csa06g024350, Csa14g016860, Csa01g023820, Csa11g019040, Csa09g069910, Csa04g043870, Csa02g049460, Csa06g023950, Csa09g062160, Csa14g026250, Csa19g012040, Csa02g074900, Csa19g039460, Csa16g053540, Csa01g009310, Csa19g027350, Csa12g067140, Csa14g010040, Csa12g068200, Csa15g010310, Csa12g036260, Csa16g018930, Csa08g061300,
Csa08g011040, Csa17g012020, Csa08g057330, Csa19g020770, Csa08g014770, Csa09g085750, Csa01g041290, Csa14g067570, Csa15g009950, Csa11g017440, Csa17g019260, Csa03g011260, Csa12g024710, Csa12g016900, Csa18g040480, Csa19g006320, Csa05g090330, Csa16g027430, Csa20g016710, Csa11g005900, Csa02g062600, Csa03g017630, Csa12g079730, Csa15g076010, Csa12g004530,
Csa05g093630, Csa15g016060, Csa01g022720, Csa02g011340, Csa11g103310, Csa16g002210, Csa05g094690, Csa14g016020, Csa08g002300, Csa00474s030, Csa09g009810, Csa16g015930, Csa20g031790, Csa18g034480, Csa08g017780, Csa08g002310, Csa05g015650, Csa17g025750, Csa01g033390, Csa16g043180, Csa13g020770, Csa06g028200, Csa13g022850, Csa15g018470, Csa01g016680,
Csa01g022710, Csa09g087120, Csa14g012380, Csa12g008390, Csa01g044630, Csa19g056310, Csa19g027360, Csa07g039680, Csa13g013940, Csa02g074300, Csa04g052400, Csa00495s050, Csa13g028430, Csa13g014340, Csa01g009710, Csa13g012020, Csa20g016180, Csa19g003220, Csa15g027640, Csa11g004780, Csa10g006940, Csa20g026130, Csa19g011690, Csa07g016440, Csa08g043170,
Csa00753s020, Csa07g023860, Csa15g008160, Csa15g004980, Csa12g007630, Csa10g030970, Csa07g051560, Csa12g014340, Csa07g002200, Csa17g007630, Csa08g043560, Csa20g009750, Csa05g052450, Csa19g010220, Csa07g046570, Csa13g013930, Csa09g053020, Csa14g016060, Csa10g016030, Csa11g016990, Csa05g029520, Csa02g020300, Csa12g025090, Csa01g004900, Csa07g051230,
Csa18g024160, Csa09g079730, Csa02g072990, Csa03g014320, Csa15g002930, Csa06g033150, Csa15g021390, Csa17g007640, Csa17g019270, Csa07g019680
